AMP biosynthesis via de novo pathway in Pseudomonas mangiferae

Class: Purine metabolism. Proteins placed by automatic annotation (unreviewed entries).

Sub-pathway: AMP from IMP
Step 1 of 2: adenylosuccinate synthase (EC 6.3.4.4). Genes: purA (FM069_14740, A0A553GWX0)
  IMP + L-aspartate + GTP = N(6)-(1,2-dicarboxyethyl)-AMP + GDP + phosphate + 2 H(+) [RHEA:15753]
Step 2 of 2: adenylosuccinate lyase (EC 4.3.2.2). Genes: purB (FM069_00285, A0A553H426)
  N(6)-(1,2-dicarboxyethyl)-AMP = fumarate + AMP [RHEA:16853]
  (2S)-2-[5-amino-1-(5-phospho-beta-D-ribosyl)imidazole-4-carboxamido]succinate = 5-amino-1-(5-phospho-beta-D-ribosyl)imidazole-4-carboxamide + fumarate [RHEA:23920]
